Nucleotide Salvage Pathway in Bartonella florencae R4
Subsystem of EMBL GEMs Bartonella florencae R4, a genome-scale metabolic model of Bartonella florencae R4. It holds 47 reactions and 21 genes.
The model file names no subsystems; reactions are grouped by the subsystem or pathway that their identifiers have in BiGG, VMH, KEGG or MetaCyc, so a group may be only a fragment of its pathway.

1. Adenylate kinase, EC 2.7.4.3
   AMP + ATP ⇌ 2 ADP  (cytosol)
   Genes: WP_019218804.1

2. Adentylate kinase (GTP), EC 2.7.4.4
   AMP + GTP ⇌ ADP + GDP  (cytosol)
   Genes: WP_019218804.1

3. Adenosine kinase, EC 2.7.1.74
   Adenosine + ATP → ADP + AMP + H+  (cytosol)
   Genes: WP_019218804.1

4. ATP amine hydrolysis (spontaneous), EC 3.5.4.18
   ATP + H+ + H2O → ITP + Ammonium  (cytosol)
   Genes: none (spontaneous)

5. Adentylate kinase (ITP)
   AMP + ITP ⇌ ADP + IDP  (cytosol)
   Genes: WP_019218804.1

6. Nucleoside triphosphate pyrophosphorylase (itp), EC 3.6.1.8
   H2O + ITP → H+ + IMP + Diphosphate  (cytosol)
   Genes: WP_019218723.1 or WP_019219207.1

7. Cytidine kinase (GTP), EC 2.7.1.48
   Cytidine + GTP → CMP + GDP + H+  (cytosol)

8. Cytidylate kinase (CMP), EC 2.7.4.25
   ATP + CMP ⇌ ADP + CDP  (cytosol)
   Genes: WP_019219168.1

9. Nucleoside-diphosphate kinase (ATP:CDP), EC 2.7.4.6
   ATP + CDP ⇌ ADP + CTP  (cytosol)
   Genes: WP_019218804.1 or WP_034987662.1

10. Nucleoside triphosphate pyrophosphorylase (ctp), EC 3.6.1.8
   CTP + H2O → CMP + H+ + Diphosphate  (cytosol)
   Genes: WP_019218723.1 or WP_019219956.1

11. Ribonucleoside-diphosphate reductase (CDP), EC 1.17.4.1
   CDP + Reduced thioredoxin → DCDP + H2O + Oxidized thioredoxin  (cytosol)
   Genes: WP_019219234.1 or (WP_019219963.1 and WP_019219964.1)

12. Cytidylate kinase (dCMP), EC 2.7.4.25
   ATP + DCMP ⇌ ADP + DCDP  (cytosol)
   Genes: WP_019219168.1

13. Nucleoside-diphosphate kinase (ATP:dCDP), EC 2.7.4.6
   ATP + DCDP ⇌ ADP + DCTP  (cytosol)
   Genes: WP_019218804.1 or WP_034987662.1

14. DCTP deaminase, EC 3.5.4.13
   DCTP + H+ + H2O → DUTP + Ammonium  (cytosol)
   Genes: WP_019219890.1

15. DUTP diphosphatase, EC 3.6.1.23
   DUTP + H2O → DUMP + H+ + Diphosphate  (cytosol)
   Genes: WP_019218723.1 or WP_019219485.1

16. Thymidylate synthase, EC 2.1.1.45
   DUMP + 5,10-Methylenetetrahydrofolate → 7,8-Dihydrofolate + DTMP  (cytosol)
   Genes: WP_019218861.1

17. DTMP kinase, EC 2.7.4.9
   ATP + DTMP ⇌ ADP + DTDP  (cytosol)
   Genes: WP_019218615.1 or WP_019219802.1

18. Nucleoside-diphosphate kinase (ATP:dTDP), EC 2.7.4.6
   ATP + DTDP ⇌ ADP + DTTP  (cytosol)
   Genes: WP_019218804.1 or WP_034987662.1

19. Nucleoside triphosphate pyrophosphorylase (dttp), EC 3.6.1.19
   DTTP + H2O → DTMP + H+ + Diphosphate  (cytosol)
   Genes: WP_019218723.1

20. Uridylate kinase (dUMP), EC 2.7.4.9
   ATP + DUMP ⇌ ADP + DUDP  (cytosol)
   Genes: WP_019218503.1 or WP_019219168.1 or WP_019219802.1

21. Nucleoside-diphosphate kinase (ATP:dUDP), EC 2.7.4.6
   ATP + DUDP ⇌ ADP + DUTP  (cytosol)
   Genes: WP_019218804.1 or WP_034987662.1

22. Nucleoside triphosphate pyrophosphorylase (dctp), EC 3.6.1.65
   DCTP + H2O → DCMP + H+ + Diphosphate  (cytosol)
   Genes: WP_019218723.1 or WP_019219956.1

23. Ribonucleoside-diphosphate reductase (CDP) (glutaredoxin)
   CDP + Glutaredoxin (reduced) → DCDP + Glutaredoxin (oxidized) + H2O  (cytosol)
   Genes: (WP_019218748.1 and WP_019219963.1 and WP_019219964.1) or (WP_019219805.1 and WP_019219963.1 and WP_019219964.1)

24. GTP amine hydrolysis (spontaneous)
   GTP + H+ + H2O → Ammonium + XTP  (cytosol)
   Genes: none (spontaneous)

25. Nucleoside triphosphate pyrophosphorylase (xtp), EC 3.6.1.66
   H2O + XTP → H+ + Diphosphate + Xanthosine 5'-phosphate  (cytosol)
   Genes: WP_019219207.1

26. Nucleoside-diphosphate kinase (ATP:GDP), EC 2.7.4.6
   ATP + GDP ⇌ ADP + GTP  (cytosol)
   Genes: WP_019218804.1 or WP_034987662.1

27. Nucleoside-diphosphate kinase (ATP:UDP), EC 2.7.4.6
   ATP + UDP ⇌ ADP + UTP  (cytosol)
   Genes: WP_019218804.1 or WP_034987662.1

28. Nucleoside triphosphate pyrophosphorylase (utp), EC 3.6.1.8
   H2O + UTP → H+ + Diphosphate + UMP  (cytosol)
   Genes: WP_019218723.1

29. UMP kinase, EC 2.7.4.4
   ATP + UMP ⇌ ADP + UDP  (cytosol)
   Genes: WP_019218503.1 or WP_019219168.1

30. Nicotinate-nucleotide adenylyltransferase, EC 2.7.7.18
   ATP + H+ + Nicotinate D-ribonucleotide ⇌ Deamino-NAD+ + Diphosphate  (cytosol)
   Genes: WP_034987829.1

31. 5'-nucleotidase (AMP), EC 3.1.3.5
   AMP + H2O → Adenosine + Phosphate  (periplasm)

32. Nucleoside triphosphate pyrophosphorylase (gtp), EC 3.6.1.8
   GTP + H2O → GMP + H+ + Diphosphate  (cytosol)
   Genes: WP_019218723.1 or WP_019219956.1

33. Guanylate kinase (GMP:ATP), EC 2.7.4.8
   ATP + GMP ⇌ ADP + GDP  (cytosol)
   Genes: WP_019219670.1

34. Nucleoside triphosphate pyrophosphorylase (atp), EC 3.6.1.8
   ATP + H2O → AMP + H+ + Diphosphate  (cytosol)
   Genes: WP_019218723.1

35. Ribonucleoside-diphosphate reductase (ADP), EC 1.17.4.1
   ADP + Reduced thioredoxin → DADP + H2O + Oxidized thioredoxin  (cytosol)
   Genes: WP_019219234.1

36. Deoxyadenylate kinase, EC 2.7.4.3
   ATP + DAMP ⇌ ADP + DADP  (cytosol)
   Genes: WP_019218804.1 or WP_019218954.1

37. Nucleoside-diphosphate kinase (ATP:dADP), EC 2.7.4.6
   ATP + DADP ⇌ ADP + DATP  (cytosol)
   Genes: WP_019218804.1 or WP_034987662.1

38. Nucleoside triphosphate pyrophosphorylase (datp), EC 3.6.1.19
   DATP + H2O → DAMP + H+ + Diphosphate  (cytosol)
   Genes: WP_019218723.1

39. Ribonucleoside-diphosphate reductase (ADP) (glutaredoxin)
   ADP + Glutaredoxin (reduced) → DADP + Glutaredoxin (oxidized) + H2O  (cytosol)
   Genes: (WP_019218748.1 and WP_019219963.1 and WP_019219964.1) or (WP_019219805.1 and WP_019219963.1 and WP_019219964.1)

40. Ribonucleoside-diphosphate reductase (GDP), EC 1.17.4.1
   GDP + Reduced thioredoxin → DGDP + H2O + Oxidized thioredoxin  (cytosol)
   Genes: WP_019219234.1 or (WP_019219963.1 and WP_019219964.1)

41. Deoxyguanylate kinase (dGMP:ATP), EC 2.7.4.8
   ATP + DGMP ⇌ ADP + DGDP  (cytosol)
   Genes: WP_019219670.1

42. Nucleoside-diphosphate kinase (ATP:dGDP), EC 2.7.4.6
   ATP + DGDP ⇌ ADP + DGTP  (cytosol)
   Genes: WP_019218804.1 or WP_034987662.1

43. Nucleoside triphosphate pyrophosphorylase (dgtp), EC 3.6.1.19
   DGTP + H2O → DGMP + H+ + Diphosphate  (cytosol)
   Genes: WP_019218723.1 or WP_019219956.1

44. Nucleoside triphosphate tripolyhydrolase, EC 3.1.5.1
   DGTP + H2O → Deoxyguanosine + Inorganic triphosphate  (cytosol)
   Genes: WP_034986914.1

45. Ribonucleoside-diphosphate reductase (GDP) (glutaredoxin)
   GDP + Glutaredoxin (reduced) → DGDP + Glutaredoxin (oxidized) + H2O  (cytosol)
   Genes: (WP_019218748.1 and WP_019219963.1 and WP_019219964.1) or (WP_019219805.1 and WP_019219963.1 and WP_019219964.1)

46. Ribonucleoside-diphosphate reductase (UDP), EC 1.17.4.1
   Reduced thioredoxin + UDP → DUDP + H2O + Oxidized thioredoxin  (cytosol)
   Genes: WP_019219234.1

47. Ribonucleoside-diphosphate reductase (UDP) (glutaredoxin)
   Glutaredoxin (reduced) + UDP → DUDP + Glutaredoxin (oxidized) + H2O  (cytosol)
   Genes: (WP_019218748.1 and WP_019219963.1 and WP_019219964.1) or (WP_019219805.1 and WP_019219963.1 and WP_019219964.1)

Genes: WP_019218804.1, WP_019219168.1, WP_019218954.1, WP_019219890.1, WP_019219670.1, WP_019218615.1, WP_019219802.1, WP_019218723.1, WP_019219485.1, WP_034987662.1, WP_034987829.1, WP_019219956.1, WP_019219207.1, WP_034986914.1, WP_019219234.1, WP_019218748.1, WP_019219963.1, WP_019219964.1, WP_019219805.1, WP_019218861.1, WP_019218503.1